(R)-mevalonate biosynthesis in Acidianus manzaensis

Class: Metabolic intermediate biosynthesis. Proteins placed by automatic annotation (unreviewed entries).

Sub-pathway: (R)-mevalonate from acetyl-CoA
Step 3 of 3: hydroxymethylglutaryl-CoA reductase (NADPH) (EC 1.1.1.34). Genes: B6F84_10965 (A0A1W6K1W1)
  (R)-mevalonate + 2 NADP(+) + CoA = (3S)-3-hydroxy-3-methylglutaryl-CoA + 2 NADPH + 2 H(+) [RHEA:15989]
